Nucleotide excision repair - Rothia mucilaginosa
KEGG pathway rmu03420
Organism: Rothia mucilaginosa (Prokaryotes > Bacteria > Actinomycetota > Rothia)
Projected from a reference pathway through KEGG orthologs, so not all of it need apply to this organism.
Class: Genetic Information Processing > Replication and repair

[Genes]
RMDY18_15510: transcription-repair coupling factor [K03723; EC 5.6.2.4]
RMDY18_09250: excinuclease ATPase subunit [K03701]
RMDY18_11420: helicase subunit of the DNA excision repair complex [K03702]
RMDY18_11280: nuclease subunit of the excinuclease complex [K03703]
RMDY18_06410: superfamily I DNA and RNA helicase [K03657; EC 5.6.2.4]
RMDY18_06430: superfamily I DNA and RNA helicase [K03657; EC 5.6.2.4]
RMDY18_02680: superfamily I DNA and RNA helicase [K03657; EC 5.6.2.4]
RMDY18_15290: NAD-dependent DNA ligase [K01972; EC 6.5.1.2]
